A KEGG organism pathway
Organism: Streptococcus oralis (Prokaryotes > Bacteria > Bacilli > Streptococcus)
Derived from the reference map by orthology, which does not show that the pathway is active here.

Reactions
- 5-Amino-6-(5'-phospho-D-ribitylamino)uracil => 5-Amino-6-(1-D-ribitylamino)uracil. 5-Amino-6-(5'-phospho-D-ribitylamino)uracil + H2O <=> 5-Amino-6-(1-D-ribitylamino)uracil + Orthophosphate (R07280, EC 3.1.3.104). Catalysed by 5-amino-6-(5-phospho-D-ribitylamino)uracil phosphatase: SOR_0223.
- Riboflavin => FMN. ATP + Riboflavin <=> ADP + FMN (R00549, EC 2.7.1.26). Catalysed by riboflavin kinase / FMN adenylyltransferase: SOR_0882.
- FMN => FAD. ATP + FMN <=> Diphosphate + FAD (R00161, EC 2.7.7.2). Catalysed by riboflavin kinase / FMN adenylyltransferase: SOR_0882.
- Dimethylallyl diphosphate => Dimethylallyl phosphate. Dimethylallyl diphosphate + H2O <=> Dimethylallyl phosphate + Orthophosphate (R12896, EC 3.6.1.-). Catalysed by ADP-ribose diphosphatase: SOR_1106.
- Prenol => Dimethylallyl phosphate. Prenol + ATP <=> Dimethylallyl phosphate + ADP (R12897, EC 2.7.1.-). Catalysed by hydroxyethylthiazole kinase: SOR_1403.

The pathway described above: Riboflavin metabolism - Streptococcus oralis
KEGG pathway sor00740
Class: Metabolism > Metabolism of cofactors and vitamins
